UMP biosynthesis via salvage pathway in Hoylesella marshii DSM 16973 = JCM 13450

Class: Pyrimidine metabolism. Proteins placed by automatic annotation (unreviewed entries).

Sub-pathway: UMP from uridine
Step 1 of 1: uridine/cytidine kinase (EC 2.7.1.48). Genes: udk (HMPREF0658_1920, E0NUR5)
  uridine + ATP = UMP + ADP + H(+) [RHEA:16825]
  cytidine + ATP = CMP + ADP + H(+) [RHEA:24674]
